Organism: Collinsella acetigenes. Proteins placed by automatic annotation (unreviewed entries).

Other members. Genes: lspA (HF320_04210, A0A7X9YIU2)

Pathway: lipoprotein biosynthesis (signal peptide cleavage) (protein modification) in Collinsella acetigenes.
